One subsystem of EMBL GEMs Caballeronia glebae, a genome-scale metabolic model of Caballeronia glebae: 150 reactions and 146 genes.
The model file names no subsystems; reactions are grouped by the subsystem or pathway that their identifiers have in BiGG, VMH, KEGG or MetaCyc, so a group may be only a fragment of its pathway.

1. 4-amino-4-deoxychorismate synthase, EC 2.6.1.85
   Chorismate + L-Glutamine => 4-amino-4-deoxychorismate + L-Glutamate  (cytosol)
   Genes: WP_086965602.1

2. 4-aminobenzoate synthase, EC 4.1.3.38
   4-amino-4-deoxychorismate => 4-Aminobenzoate + H+ + Pyruvate  (cytosol)
   Genes: WP_086965602.1 or WP_086966819.1

3. Dihydropteroate synthase, EC 2.5.1.15
   4-Aminobenzoate + 6-hydroxymethyl-dihydropterin pyrophosphate => Dihydropteroate + Diphosphate  (cytosol)
   Genes: WP_086966272.1

4. Dihydrofolate synthase, EC 6.3.2.17
   ATP + Dihydropteroate + L-Glutamate => ADP + 7,8-Dihydrofolate + H+ + Phosphate  (cytosol)
   Genes: WP_086971726.1

5. Dihydrofolate reductase, EC 1.5.1.3
   7,8-Dihydrofolate + H+ + Nicotinamide adenine dinucleotide phosphate - reduced <=> Nicotinamide adenine dinucleotide phosphate + 5,6,7,8-Tetrahydrofolate  (cytosol)
   Genes: WP_086966194.1

6. 1-deoxy-D-xylulose 5-phosphate synthase, EC 2.2.1.7
   Glyceraldehyde 3-phosphate + H+ + Pyruvate => CO2 + 1-deoxy-D-xylulose 5-phosphate  (cytosol)
   Genes: WP_086964611.1

7. 1-deoxy-D-xylulose reductoisomerase, EC 1.1.1.267
   1-deoxy-D-xylulose 5-phosphate + H+ + Nicotinamide adenine dinucleotide phosphate - reduced => 2-C-methyl-D-erythritol 4-phosphate + Nicotinamide adenine dinucleotide phosphate  (cytosol)
   Genes: WP_086971314.1

8. 2-C-methyl-D-erythritol 4-phosphate cytidylyltransferase, EC 2.7.7.60
   2-C-methyl-D-erythritol 4-phosphate + CTP + H+ => 4-(cytidine 5'-diphospho)-2-C-methyl-D-erythritol + Diphosphate  (cytosol)
   Genes: WP_086966856.1

9. 4-(cytidine 5'-diphospho)-2-C-methyl-D-erythritol kinase, EC 2.7.1.148
   4-(cytidine 5'-diphospho)-2-C-methyl-D-erythritol + ATP => 2-phospho-4-(cytidine 5'-diphospho)-2-C-methyl-D-erythritol + ADP + H+  (cytosol)
   Genes: WP_086972162.1

10. 2-C-methyl-D-erythritol 2,4-cyclodiphosphate synthase, EC 4.6.1.12
   2-phospho-4-(cytidine 5'-diphospho)-2-C-methyl-D-erythritol => 2-C-methyl-D-erythritol 2,4-cyclodiphosphate + CMP  (cytosol)
   Genes: WP_086966855.1

11. 2C-methyl-D-erythritol 2,4 cyclodiphosphate dehydratase
   2-C-methyl-D-erythritol 2,4-cyclodiphosphate + Nicotinamide adenine dinucleotide - reduced => 1-hydroxy-2-methyl-2-(E)-butenyl 4-diphosphate + H2O + Nicotinamide adenine dinucleotide  (cytosol)
   Genes: WP_086970483.1 or WP_086973517.1

12. 1-hydroxy-2-methyl-2-(E)-butenyl 4-diphosphate reductase (dmpp), EC 1.17.1.2
   H+ + 1-hydroxy-2-methyl-2-(E)-butenyl 4-diphosphate + Nicotinamide adenine dinucleotide - reduced => Dimethylallyl diphosphate + H2O + Nicotinamide adenine dinucleotide  (cytosol)
   Genes: WP_086969893.1 or WP_086970259.1

13. Dimethylallyltranstransferase, EC 2.5.1.1
   Dimethylallyl diphosphate + Isopentenyl diphosphate => Geranyl diphosphate + Diphosphate  (cytosol)
   Genes: WP_086964609.1

14. Geranyltranstransferase, EC 2.5.1.10
   Geranyl diphosphate + Isopentenyl diphosphate => Farnesyl diphosphate + Diphosphate  (cytosol)
   Genes: WP_086964609.1 or WP_086967090.1

15. Heme O synthase, EC 2.5.1.-
   Farnesyl diphosphate + H2O + Protoheme => Heme O + Diphosphate  (cytosol)
   Genes: WP_086972141.1

16. Octaprenyl pyrophosphate synthase, EC 2.5.1.90
   Farnesyl diphosphate + 5 Isopentenyl diphosphate => All-trans-Octaprenyl diphosphate + 5 Diphosphate  (cytosol)
   Genes: WP_086973748.1

17. 1,4-dihydroxy-2-naphthoate octaprenyltransferase
   1,4-Dihydroxy-2-naphthoate + All-trans-Octaprenyl diphosphate => 2-Demethylmenaquinone 8 + CO2 + H+ + Diphosphate  (cytosol)

18. S-adenosylmethione:2-demethylmenaquinone methyltransferase
   2-Demethylmenaquinone 8 + S-Adenosyl-L-methionine => S-Adenosyl-L-homocysteine + H+ + Menaquinone 8  (cytosol)
   Genes: WP_086965248.1 or WP_086967317.1 or WP_086971026.1

19. L-aspartate oxidase
   L-Aspartate + Menaquinone 8 => H+ + Iminoaspartate + Menaquinol 8  (cytosol)
   Genes: WP_086965645.1 or WP_086970266.1

20. Quinolinate synthase, EC 2.5.1.72
   Dihydroxyacetone phosphate + Iminoaspartate => 2 H2O + Phosphate + Quinolinate  (cytosol)
   Genes: WP_086970270.1

21. Nicotinate-nucleotide diphosphorylase (carboxylating), EC 2.4.2.19
   2 H+ + 5-Phospho-alpha-D-ribose 1-diphosphate + Quinolinate => CO2 + Nicotinate D-ribonucleotide + Diphosphate  (cytosol)
   Genes: WP_086970268.1

22. Hydroxybenzoate octaprenyltransferase, EC 2.5.1.39
   4-Hydroxybenzoate + All-trans-Octaprenyl diphosphate => 3-Octaprenyl-4-hydroxybenzoate + Diphosphate  (cytosol)
   Genes: WP_086965375.1

23. Octaprenyl-hydroxybenzoate decarboxylase, EC 4.1.1.98
   3-Octaprenyl-4-hydroxybenzoate + H+ => 2-Octaprenylphenol + CO2  (cytosol)
   Genes: WP_086966370.1 or WP_086966371.1 or WP_086967394.1 or WP_086973356.1 or (WP_086966370.1 and WP_086967394.1) or (WP_086967394.1 and WP_086973356.1)

24. 2-Octaprenylphenol hydroxylase
   2-Octaprenylphenol + 0.5 O2 => 2-Octaprenyl-6-hydroxyphenol  (cytosol)
   Genes: WP_086965251.1

25. Undecaprenyl diphosphate synthase, EC 2.5.1, 2.5.1.31, 2.5.1.
   Farnesyl diphosphate + 8 Isopentenyl diphosphate => 8 Diphosphate + Undecaprenyl diphosphate  (cytosol)
   Genes: WP_086971317.1

26. 1-hydroxy-2-methyl-2-(E)-butenyl 4-diphosphate reductase (ipdp), EC 1.17.1.2
   H+ + 1-hydroxy-2-methyl-2-(E)-butenyl 4-diphosphate + Nicotinamide adenine dinucleotide - reduced => H2O + Isopentenyl diphosphate + Nicotinamide adenine dinucleotide  (cytosol)
   Genes: WP_086969893.1 or WP_086970259.1

27. Pyridoxine 5'-phosphate synthase
   1-deoxy-D-xylulose 5-phosphate + Nicotinamide adenine dinucleotide + O-Phospho-4-hydroxy-L-threonine => CO2 + H+ + 2 H2O + Nicotinamide adenine dinucleotide - reduced + Pyridoxine 5'-phosphate + Phosphate  (cytosol)
   Genes: WP_086972320.1 or (WP_086966243.1 and WP_086967282.1)

28. Pyridoxine 5'-phosphate oxidase, EC 1.4.3.5
   O2 + Pyridoxine 5'-phosphate => Hydrogen peroxide + Pyridoxal 5'-phosphate  (cytosol)
   Genes: WP_086967242.1

29. D-alanine transaminase
   D-Alanine + Pyridoxal 5'-phosphate => Pyridoxamine 5'-phosphate + Pyruvate  (cytosol)
   Genes: WP_086967257.1 or WP_086971246.1 or (WP_086967257.1 and WP_086971246.1)

30. Hypothetical enyme, EC 3.1.3.74
   H2O + Pyridoxamine 5'-phosphate => Phosphate + Pyridoxamine  (cytosol)

31. Pyridoxamine kinase, EC 2.7.1.35
   ATP + Pyridoxamine => ADP + H+ + Pyridoxamine 5'-phosphate  (cytosol)
   Genes: WP_086971199.1

32. Pyridoxamine 5'-phosphate oxidase, EC 1.4.3.5
   H2O + O2 + Pyridoxamine 5'-phosphate => Hydrogen peroxide + Ammonium + Pyridoxal 5'-phosphate  (cytosol)
   Genes: WP_086967242.1

33. Alanine transaminase
   L-Alanine + Pyridoxal 5'-phosphate => Pyridoxamine 5'-phosphate + Pyruvate  (cytosol)
   Genes: WP_086967257.1 or WP_086971246.1 or (WP_086967257.1 and WP_086971246.1)

34. Pyridoxal 5-phosphate phosphatase, EC 3.1.3.74
   H2O + Pyridoxal 5'-phosphate => Phosphate + Pyridoxal  (cytosol)
   Genes: WP_086966061.1 or WP_086971115.1 or WP_086971199.1

35. Pyridoxal kinase, EC 2.7.1.35
   ATP + Pyridoxal => ADP + H+ + Pyridoxal 5'-phosphate  (cytosol)
   Genes: WP_086971199.1

36. Pyridoxine 5-phosphate phosphatase, EC 3.1.3.74
   H2O + Pyridoxine 5'-phosphate => Phosphate + Pyridoxine  (cytosol)
   Genes: WP_086971115.1 or WP_086971199.1

37. Pyridoxine kinase, EC 2.7.1.35
   ATP + Pyridoxine => ADP + H+ + Pyridoxine 5'-phosphate  (cytosol)
   Genes: WP_086971199.1

38. Thiazole phosphate synthesis
   ATP + L-Cysteine + 1-deoxy-D-xylulose 5-phosphate + L-Tyrosine => 4-Methyl-5-(2-phosphoethyl)-thiazole + L-Alanine + AMP + CO2 + H+ + H2O + Diphosphate + 4-Hydroxy-benzyl alcohol  (cytosol)
   Genes: WP_086967311.1 or WP_086969360.1

39. Thiamine-phosphate diphosphorylase, EC 2.5.1.3
   2-Methyl-4-amino-5-hydroxymethylpyrimidine diphosphate + 4-Methyl-5-(2-phosphoethyl)-thiazole + H+ => Diphosphate + Thiamin monophosphate  (cytosol)
   Genes: WP_086969362.1 or WP_086972537.1

40. Thiamine-phosphate kinase, EC 2.7.4.16
   ATP + Thiamin monophosphate => ADP + Thiamine diphosphate  (cytosol)
   Genes: WP_086967311.1 or WP_086968229.1

41. Thiamin pyrophosphatase, EC 3.6.1.15
   H2O + Thiamine diphosphate => H+ + Phosphate + Thiamin monophosphate  (cytosol)
   Genes: WP_086965338.1

42. Gamma-glutamylcysteine synthetase, EC 6.3.2.2
   ATP + L-Cysteine + L-Glutamate => ADP + Gamma-L-Glutamyl-L-cysteine + H+ + Phosphate  (cytosol)
   Genes: WP_086966553.1

43. Glutathione synthetase, EC 6.3.2.3
   ATP + Gamma-L-Glutamyl-L-cysteine + Glycine => ADP + Reduced glutathione + H+ + Phosphate  (cytosol)
   Genes: WP_086966004.1

44. Formaldehyde glutathione ligase (spontaneous), EC 4.4.1.22
   Formaldehyde + Reduced glutathione <=> Hydroxymethylglutathione  (cytosol)
   Genes: none (spontaneous)

45. Formaldehyde dehydrogenase, EC 1.1.1, 1.1.1.284
   Hydroxymethylglutathione + Nicotinamide adenine dinucleotide <=> S-Formylglutathione + H+ + Nicotinamide adenine dinucleotide - reduced  (cytosol)
   Genes: WP_086970359.1

46. S-Formylglutathione hydralase, EC 3.1.2.12
   S-Formylglutathione + H2O => Formate + Reduced glutathione + H+  (cytosol)
   Genes: WP_086970357.1

47. Glutathione oxidoreductase, EC 1.8.1.7
   Oxidized glutathione + H+ + Nicotinamide adenine dinucleotide phosphate - reduced <=> 2 Reduced glutathione + Nicotinamide adenine dinucleotide phosphate  (cytosol)
   Genes: WP_086971663.1

48. Glutamyl-tRNA synthetase, EC 6.1.1.24
   ATP + L-Glutamate + TRNA (Glu) => AMP + L-Glutamyl-tRNA(Glu) + Diphosphate  (cytosol)
   Genes: WP_086970764.1 or WP_086973424.1

49. Glutamyl-tRNA reductase, EC 1.2.1.70
   L-Glutamyl-tRNA(Glu) + H+ + Nicotinamide adenine dinucleotide phosphate - reduced => L-Glutamate 1-semialdehyde + Nicotinamide adenine dinucleotide phosphate + TRNA (Glu)  (cytosol)
   Genes: WP_086973352.1

50. Glutamate-1-semialdehyde aminotransferase, EC 5.4.3.8
   L-Glutamate 1-semialdehyde <=> 5-Amino-4-oxopentanoate  (cytosol)
   Genes: WP_086967386.1

51. Porphobilinogen synthase, EC 4.2.1.24
   2 5-Amino-4-oxopentanoate => H+ + 2 H2O + Porphobilinogen  (cytosol)
   Genes: WP_086969302.1

52. Hydroxymethylbilane synthase, EC 4.3.1.8
   H2O + 4 Porphobilinogen => Hydroxymethylbilane + 4 Ammonium  (cytosol)
   Genes: WP_086967457.1

53. Uroporphyrinogen-III synthase, EC 4.2.1.75
   Hydroxymethylbilane => H2O + Uroporphyrinogen III  (cytosol)
   Genes: WP_086972387.1

54. Uroporphyrinogen methyltransferase, EC 2.1.1.107
   2 S-Adenosyl-L-methionine + Uroporphyrinogen III => 2 S-Adenosyl-L-homocysteine + Dihydrosirohydrochlorin + H+  (cytosol)
   Genes: WP_086965205.1 or WP_086967456.1 or WP_086972387.1

55. Sirohydrochlorin dehydrogenase (NAD), EC 1.3.1.76
   Dihydrosirohydrochlorin + Nicotinamide adenine dinucleotide => H+ + Nicotinamide adenine dinucleotide - reduced + Sirohydrochlorin  (cytosol)
   Genes: WP_086972387.1

56. Sirohydrochlorin ferrochelatase, EC 4.99.1.4
   Fe2+ + Sirohydrochlorin => 3 H+ + Siroheme  (cytosol)
   Genes: WP_086972387.1

57. Uroporphyrinogen decarboxylase (uroporphyrinogen III), EC 4.1.1.37
   4 H+ + Uroporphyrinogen III => 4 CO2 + Coproporphyrinogen III  (cytosol)
   Genes: WP_086966605.1

58. Coproporphyrinogen oxidase (O2 required), EC 1.3.3.3
   Coproporphyrinogen III + 2 H+ + O2 => 2 CO2 + 2 H2O + Protoporphyrinogen IX  (cytosol)
   Genes: WP_086970791.1

59. Protoporphyrinogen oxidase (aerobic), EC 1.3.3.4
   1.5 O2 + Protoporphyrinogen IX => 3 H2O + Protoporphyrin  (cytosol)
   Genes: WP_086967290.1 or WP_086972821.1 or WP_086973354.1

60. Ferrochelatase, EC 4.99.1.1
   Fe2+ + Protoporphyrin => 2 H+ + Protoheme  (cytosol)
   Genes: WP_086965405.1

61. Oxygen Independent coproporphyrinogen-III oxidase, EC 1.3.99.22
   2 S-Adenosyl-L-methionine + Coproporphyrinogen III => 2 CO2 + 2 5'-Deoxyadenosine + 2 L-Methionine + Protoporphyrinogen IX  (cytosol)
   Genes: WP_086967403.1 or WP_086967435.1

62. 5'-deoxyadenosine nuclosidase
   5'-Deoxyadenosine + H2O => 5'-deoxyribose + Adenine  (cytosol)
   Genes: WP_086966318.1

63. O-Phospho-4-hydroxy-L-threonine:2-oxoglutarate aminotransferase, EC 2.6.1.52
   L-Glutamate + 2-Oxo-3-hydroxy-4-phosphobutanoate <=> 2-Oxoglutarate + O-Phospho-4-hydroxy-L-threonine  (cytosol)
   Genes: WP_086969939.1

64. S-adenosylmethione:2-demthylmenaquinole methyltransferase (menaquinone 8), EC 2.1.1.163
   2-Demethylmenaquinol 8 + S-Adenosyl-L-methionine => S-Adenosyl-L-homocysteine + H+ + Menaquinol 8  (cytosol)
   Genes: WP_086965248.1 or WP_086972474.1

65. 4-amino-2-methyl-5-phosphomethylpyrimidine synthetase
   5-amino-1-(5-phospho-D-ribosyl)imidazole + H2O + Nicotinamide adenine dinucleotide => 4-Amino-2-methyl-5-phosphomethylpyrimidine + 2 Formate + 3 H+ + Nicotinamide adenine dinucleotide - reduced  (cytosol)
   Genes: WP_086972681.1

66. Phosphomethylpyrimidine kinase, EC 2.7.4.7
   4-Amino-2-methyl-5-phosphomethylpyrimidine + ATP => 2-Methyl-4-amino-5-hydroxymethylpyrimidine diphosphate + ADP  (cytosol)
   Genes: WP_086972536.1 or WP_086973629.1

67. 2-Methyl-4-amino-5-hydroxymethylpyrimidine diphosphatase
   2-Methyl-4-amino-5-hydroxymethylpyrimidine diphosphate + H2O => 4-Amino-2-methyl-5-phosphomethylpyrimidine + H+ + Phosphate  (cytosol)
   Genes: WP_086965338.1 or WP_086971115.1

68. Aspartate 1-decarboxylase, EC 4.1.1.15
   L-Aspartate + H+ => Beta-Alanine + CO2  (cytosol)
   Genes: WP_086972361.1

69. Pantothenate synthase, EC 6.3.2.1
   Beta-Alanine + ATP + (R)-Pantoate => AMP + H+ + (R)-Pantothenate + Diphosphate  (cytosol)
   Genes: WP_086972360.1

70. Pantothenate kinase, EC 2.7.1.33
   ATP + (R)-Pantothenate => D-4'-Phosphopantothenate + ADP + H+  (cytosol)
   Genes: WP_086966026.1

71. Phosphopantothenate-cysteine ligase, EC 6.3.2.5
   D-4'-Phosphopantothenate + CTP + L-Cysteine => N-((R)-4-Phosphopantothenoyl)-L-cysteine + CMP + H+ + Diphosphate  (cytosol)
   Genes: WP_086970369.1

72. Phosphopantothenoylcysteine decarboxylase, EC 4.1.1.36
   N-((R)-4-Phosphopantothenoyl)-L-cysteine + H+ => CO2 + Pantetheine 4'-phosphate  (cytosol)
   Genes: WP_086970369.1

73. Pantetheine-phosphate adenylyltransferase, EC 2.7.7.3
   ATP + H+ + Pantetheine 4'-phosphate => Dephospho-CoA + Diphosphate  (cytosol)
   Genes: WP_086972157.1

74. Dephospho-CoA kinase, EC 2.7.1.24
   ATP + Dephospho-CoA => ADP + Coenzyme A + H+  (cytosol)
   Genes: WP_086974045.1

75. L-aspartate oxidase
   L-Aspartate + Ubiquinone-8 => H+ + Iminoaspartate + Ubiquinol-8  (cytosol)
   Genes: WP_086965645.1 or WP_086970266.1

76. L-aspartate oxidase, EC 1.5.99
   L-Aspartate + Fumarate => H+ + Iminoaspartate + Succinate  (cytosol)
   Genes: WP_086965645.1 or WP_086970266.1

77. L-aspartate oxidase, EC 1.4.3.16
   L-Aspartate + O2 => H+ + Hydrogen peroxide + Iminoaspartate  (cytosol)
   Genes: WP_086965645.1 or WP_086970266.1

78. Biotin synthase (ala-L producing)
   L-Cysteine + Dethiobiotin => L-Alanine + Biotin + 2 H+  (cytosol)
   Genes: WP_086966085.1

79. Biotin synthase, EC 2.8.1.6
   Dethiobiotin + 2 Sulfur <=> Biotin + Hydrogen sulfide  (cytosol)

80. Biotin synthase, EC 2.8.1.6
   S-Adenosyl-L-methionine + Dethiobiotin + Sulfur => Biotin + 5'-Deoxyadenosine + H+ + L-Methionine  (cytosol)
   Genes: WP_086966085.1

81. Cobinamide adenyltransferase, EC 2.5.1.17
   ATP + Cobinamide + H+ <=> Adenosyl cobinamide + Inorganic triphosphate  (cytosol)
   Genes: WP_086970521.1

82. Cob(I)alamin adenosyltransferase, EC 2.5.1.17
   ATP + Cob(I)alamin + H+ <=> Adenosylcobalamin + Inorganic triphosphate  (cytosol)
   Genes: WP_086970521.1

83. Cobinamide adenyltransferase
   ATP + Cobinamide + H2O => Adenosyl cobinamide + Phosphate + Diphosphate  (cytosol)
   Genes: WP_086970521.1

84. Cob(I)alamin adenosyltransferase, EC 2.5.1.17
   ATP + Cob(I)alamin + H2O => Adenosylcobalamin + Phosphate + Diphosphate  (cytosol)
   Genes: WP_086970521.1

85. Chorismate pyruvate lyase, EC 4.1.3.40
   Chorismate => 4-Hydroxybenzoate + Pyruvate  (cytosol)
   Genes: WP_086970711.1

86. Cyclic pyranopterin monophosphate synthase, EC 4.1.99.18
   GTP + H2O => Cyclic pyranopterin monophosphate + Diphosphate  (cytosol)

87. Molybdopterin synthase
   Cyclic pyranopterin monophosphate + Cu2+ + 2 MoaD Protein with thiocarboxylate => 5 H+ + 2 MoaD Protein with carboxylate + Molybdopterin  (cytosol)
   Genes: WP_061178639.1 and WP_086971388.1

88. Molybdopterin synthase sulfurylase
   ATP + H+ + MoaD Protein with carboxylate => MoaD Protein with bound AMP + Diphosphate  (cytosol)
   Genes: WP_086966154.1 or WP_086967241.1

89. MoaD sulfuration (nadh, assumed)
   IscS with bound sulfur + MoaD Protein with bound AMP + Nicotinamide adenine dinucleotide - reduced => AMP + IscS sulfur acceptor protein + MoaD Protein with thiocarboxylate + Nicotinamide adenine dinucleotide  (cytosol)
   Genes: WP_061178639.1 and WP_086973434.1

90. ISC Cysteine desulfuration
   L-Cysteine + IscS sulfur acceptor protein => L-Alanine + IscS with bound sulfur  (cytosol)
   Genes: WP_086973434.1

91. ISC [2Fe-2S] regeneration
   [2Fe-1S] desulfurated iron-sulfur cluster + IscS with bound sulfur + IscU scaffold protein => 4 H+ + IscS sulfur acceptor protein + IscU with bound [2Fe-2S] cluster  (cytosol)
   Genes: WP_086973433.1 and WP_086973434.1

92. ISC [2Fe-2S] Synthesis II
   Flavin adenine dinucleotide reduced + 2 Fe2+ + 2 IscS with bound sulfur + IscU with bound [2Fe-2S] cluster => Flavin adenine dinucleotide oxidized + 6 H+ + 2 IscS sulfur acceptor protein + IscU with two bound [2Fe-2S] clusters  (cytosol)
   Genes: WP_086969318.1 and WP_086973433.1 and WP_086973434.1

93. ISC [4Fe-4S] Reduction
   Flavin adenine dinucleotide reduced + 2 H+ + IscU with two bound [2Fe-2S] clusters => Flavin adenine dinucleotide oxidized + IscU with bound [4Fe-4S] cluster  (cytosol)
   Genes: WP_086973433.1

94. ISC [4Fe-4S] Transfer
   4 H+ + IscU with bound [4Fe-4S] cluster => [4Fe-4S] iron-sulfur cluster + IscU scaffold protein  (cytosol)
   Genes: WP_086973432.1 and WP_086973433.1

95. Lipoate synthase
   [4Fe-4S] iron-sulfur cluster + 2 S-Adenosyl-L-methionine + H+ + Nicotinamide adenine dinucleotide + Octanoate (protein bound) => [2Fe-2S] iron-sulfur cluster + 2 5'-Deoxyadenosine + 2 Fe2+ + Lipoate (protein bound) + 2 L-Methionine + Nicotinamide adenine dinucleotide - reduced  (cytosol)
   Genes: WP_086966014.1

96. Biotin synthase
   [2Fe-2S] iron-sulfur cluster + S-Adenosyl-L-methionine + Dethiobiotin => [2Fe-1S] desulfurated iron-sulfur cluster + Biotin + 5'-Deoxyadenosine + H+ + L-Methionine  (cytosol)
   Genes: WP_086966085.1

97. ISC [2Fe-2S] Transfer
   4 H+ + IscU with bound [2Fe-2S] cluster => [2Fe-2S] iron-sulfur cluster + IscU scaffold protein  (cytosol)
   Genes: WP_086973432.1 and WP_086973433.1

98. Molybdopterin adenylyltransferase, EC 2.7.7.75
   ATP + H+ + Molybdopterin => Adenylated molybdopterin + Diphosphate  (cytosol)
   Genes: WP_086966191.1

99. Bis-molybdenum cofactor synthase
   Molybdenum cofactor + Adenylated molybdopterin => AMP + Bis-molybdenum cofactor + Cu2+  (cytosol)
   Genes: WP_086966217.1

100. Bis-molybdopterin guanine dinucleotide synthase (single GDP)
   Bis-molybdenum cofactor + GTP + H+ => Bis-molybdopterin mono-guanine dinucleotide + Diphosphate  (cytosol)
   Genes: WP_086965966.1 or WP_086966218.1 or (WP_086965966.1 and WP_086966218.1)

101. Bis-molybdopterin guanine dinucleotide synthase
   Bis-molybdopterin mono-guanine dinucleotide + GTP + H+ => Bis-molybdopterin guanine dinucleotide + Diphosphate  (cytosol)
   Genes: WP_086965966.1 or WP_086966218.1 or (WP_086965966.1 and WP_086966218.1)

102. Molybdenum cofactor synthase
   2 H+ + Molybdate + Adenylated molybdopterin => AMP + Cu2+ + H2O + Molybdenum cofactor  (cytosol)
   Genes: WP_086966217.1

103. 3,4-Dihydroxy-2-butanone-4-phosphate synthase, EC 4.1.99.12
   D-Ribulose 5-phosphate => 3,4-dihydroxy-2-butanone 4-phosphate + Formate + H+  (cytosol)
   Genes: WP_086965608.1 or WP_086965906.1 or WP_086967389.1

104. Riboflavin synthase, EC 2.5.1.78
   4-(1-D-Ribitylamino)-5-aminouracil + 3,4-dihydroxy-2-butanone 4-phosphate => 6,7-Dimethyl-8-(1-D-ribityl)lumazine + 2 H2O + Phosphate  (cytosol)
   Genes: WP_086967390.1

105. Riboflavin synthase, EC 2.5.1.9
   2 6,7-Dimethyl-8-(1-D-ribityl)lumazine => 4-(1-D-Ribitylamino)-5-aminouracil + Riboflavin  (cytosol)
   Genes: WP_086965843.1 or WP_086967388.1 or WP_086967390.1

106. Flavin reductase, EC 1.5.1.41
   H+ + Nicotinamide adenine dinucleotide phosphate - reduced + Riboflavin => Nicotinamide adenine dinucleotide phosphate + Reduced riboflavin  (cytosol)
   Genes: WP_086972321.1

107. Flavin reductase (NAD), EC 1.5.1.41
   H+ + Nicotinamide adenine dinucleotide - reduced + Riboflavin => Nicotinamide adenine dinucleotide + Reduced riboflavin  (cytosol)
   Genes: WP_086972321.1

108. Riboflavin kinase, EC 2.7.1.26
   ATP + Riboflavin => ADP + FMN + H+  (cytosol)
   Genes: WP_086970279.1 or WP_086973858.1

109. FMN adenylyltransferase, EC 2.7.7.2
   ATP + FMN + H+ => Flavin adenine dinucleotide oxidized + Diphosphate  (cytosol)
   Genes: WP_086970279.1

110. FMN reductase, EC 1.5.1.42
   FMN + H+ + Nicotinamide adenine dinucleotide - reduced => Reduced FMN + Nicotinamide adenine dinucleotide  (cytosol)
   Genes: WP_086967190.1 or WP_086972321.1

111. FMN reductase, EC 1.5.1.39
   FMN + H+ + Nicotinamide adenine dinucleotide phosphate - reduced => Reduced FMN + Nicotinamide adenine dinucleotide phosphate  (cytosol)
   Genes: WP_086972321.1

112. 1,4-dihydroxy-2-napthoyl-CoA synthase
   H+ + O-Succinylbenzoyl-CoA => 1,4-dihydroxy-2-napthoyl-CoA + H2O  (cytosol)

113. 1,4-dihydroxy-2-napthoyl-CoA thioesterase
   1,4-dihydroxy-2-napthoyl-CoA + H2O => Coenzyme A + 1,4-Dihydroxy-2-naphthoate + H+  (cytosol)
   Genes: WP_086967259.1

114. Erythrose 4-phosphate dehydrogenase, EC 1.2.1.72
   D-Erythrose 4-phosphate + H2O + Nicotinamide adenine dinucleotide <=> 4-Phospho-D-erythronate + 2 H+ + Nicotinamide adenine dinucleotide - reduced  (cytosol)

115. Erythronate 4-phosphate (4per) dehydrogenase, EC 1.1.1.290
   4-Phospho-D-erythronate + Nicotinamide adenine dinucleotide <=> H+ + Nicotinamide adenine dinucleotide - reduced + 2-Oxo-3-hydroxy-4-phosphobutanoate  (cytosol)
   Genes: WP_086965806.1

116. FAD reductase, EC 1.5.1.45
   Flavin adenine dinucleotide oxidized + H+ + Nicotinamide adenine dinucleotide - reduced => Flavin adenine dinucleotide reduced + Nicotinamide adenine dinucleotide  (cytosol)
   Genes: WP_086971480.1 or WP_086972321.1 or WP_086972538.1

117. Fe(III) reduction
   Flavin adenine dinucleotide reduced + 2 Fe3+ => Flavin adenine dinucleotide oxidized + 2 Fe2+ + 2 H+  (cytosol)
   Genes: WP_086972321.1

118. GDP diphosphokinase, EC 2.7.6.5
   ATP + GDP => AMP + H+ + Guanosine 3',5'-bis(diphosphate)  (cytosol)
   Genes: WP_086967430.1 or WP_086973854.1

119. Guanosine-3',5'-bis(diphosphate) 3'-diphosphatase, EC 3.1.7.2
   H2O + Guanosine 3',5'-bis(diphosphate) => GDP + Diphosphate  (cytosol)
   Genes: WP_086967430.1

120. Glutathione hydralase (periplasmic), EC 3.4.19, 3.4.19.13
   Reduced glutathione + H2O => Cys-Gly + L-Glutamate  (periplasm)
   Genes: WP_086970444.1

121. GTP cyclohydrolase I, EC 3.5.4.16
   GTP + H2O => 2-Amino-4-hydroxy-6-(erythro-1,2,3-trihydroxypropyl)dihydropteridine triphosphate + Formate + H+  (cytosol)
   Genes: WP_086964613.1 or WP_086965856.1

122. Dihydroneopterin triphosphate pyrophosphatase, EC 3.6.1.67
   2-Amino-4-hydroxy-6-(erythro-1,2,3-trihydroxypropyl)dihydropteridine triphosphate + H2O => Dihydroneopterin monophosphate + H+ + Diphosphate  (cytosol)
   Genes: WP_086965260.1 or WP_086966293.1 or WP_086967810.1 or WP_086973235.1 or WP_086973751.1

123. Dihydroneopterin monophosphate dephosphorylase, EC 3.6.1.-
   Dihydroneopterin monophosphate + H2O => Dihydroneopterin + Phosphate  (cytosol)
   Genes: WP_086967810.1 or WP_086973751.1

124. Dihydroneopterin aldolase reversible, EC 4.1.2.25
   Dihydroneopterin <=> 6-hydroxymethyl dihydropterin + Glycolaldehyde  (cytosol)
   Genes: WP_086967076.1

125. 6-hydroxymethyl-dihydropterin pyrophosphokinase, EC 2.7.6.3
   6-hydroxymethyl dihydropterin + ATP => 6-hydroxymethyl-dihydropterin pyrophosphate + AMP + H+  (cytosol)
   Genes: WP_086965474.1

126. GTP cyclohydrolase II (25drapp), EC 3.5.4.25
   GTP + 3 H2O => 2,5-Diamino-6-(ribosylamino)-4-(3H)-pyrimidinone 5'-phosphate + Formate + 2 H+ + Diphosphate  (cytosol)
   Genes: WP_086967389.1

127. Diaminohydroxyphosphoribosylaminopryrimidine deaminase (25drapp), EC 3.5.4.26
   2,5-Diamino-6-(ribosylamino)-4-(3H)-pyrimidinone 5'-phosphate + H+ + H2O => 5-Amino-6-(5'-phosphoribosylamino)uracil + Ammonium  (cytosol)
   Genes: WP_086967387.1

128. 5-amino-6-(5-phosphoribosylamino)uracil reductase, EC 1.1.1.193
   5-Amino-6-(5'-phosphoribosylamino)uracil + H+ + Nicotinamide adenine dinucleotide phosphate - reduced => 5-Amino-6-(5'-phosphoribitylamino)uracil + Nicotinamide adenine dinucleotide phosphate  (cytosol)
   Genes: WP_086967387.1

129. Pyrimidine phosphatase, EC 3.1.3.-
   5-Amino-6-(5'-phosphoribitylamino)uracil + H2O => 4-(1-D-Ribitylamino)-5-aminouracil + Phosphate  (cytosol)
   Genes: WP_086966073.1

130. GTP diphosphokinase, EC 2.7.6.5
   ATP + GTP => AMP + Guanosine 3'-diphosphate 5'-triphosphate + H+  (cytosol)
   Genes: WP_086972461.1 or WP_086973854.1

131. Guanosine 3'-diphosphate 5'-triphosphate 3'-diphosphatase, EC 3.1.7.2
   Guanosine 3'-diphosphate 5'-triphosphate + H2O => GTP + Diphosphate  (cytosol)
   Genes: WP_086967430.1

132. Guanosine-5'-triphosphate,3'-diphosphate diphosphatase, EC 3.6.1.40
   Guanosine 3'-diphosphate 5'-triphosphate + H2O => H+ + Phosphate + Guanosine 3',5'-bis(diphosphate)  (cytosol)
   Genes: WP_086966281.1

133. Hydroxymethylpyrimidine kinase (ATP), EC 2.7.1.49
   4-Amino-5-hydroxymethyl-2-methylpyrimidine + ATP => 4-Amino-2-methyl-5-phosphomethylpyrimidine + ADP + H+  (cytosol)
   Genes: WP_086971199.1 or WP_086972536.1 or WP_086973629.1

134. Isochorismate synthase, EC 5.4.4.2
   Chorismate <=> Isochorismate  (cytosol)

135. Isochorismatase, EC 3.3.2.1
   H2O + Isochorismate => 2,3-Dihydro-2,3-dihydroxybenzoate + Pyruvate  (cytosol)
   Genes: WP_086964720.1

136. 2,3-dihydro-2,3-dihydroxybenzoate dehydrogenase, EC 1.3.1.28
   2,3-Dihydro-2,3-dihydroxybenzoate + Nicotinamide adenine dinucleotide <=> 2,3-Dihydroxybenzoate + H+ + Nicotinamide adenine dinucleotide - reduced  (cytosol)
   Genes: WP_086965644.1

137. 2,3-dihydroxybenzoate adenylate synthase, EC 2.7.7.58
   2,3-Dihydroxybenzoate + ATP + H+ => (2,3-Dihydroxybenzoyl)adenylate + Diphosphate  (cytosol)

138. Enterochelin synthase
   3 (2,3-Dihydroxybenzoyl)adenylate + 3 L-seryl-AMP => 6 AMP + Enterochelin + 9 H+  (cytosol)
   Genes: WP_086973824.1

139. Lipoyl(octanoyl) transferase
   H+ + Octanoyl-ACP (n-C8:0ACP) => Acyl carrier protein + Octanoate (protein bound)  (cytosol)
   Genes: WP_086966156.1

140. 3-methyl-2-oxobutanoate hydroxymethyltransferase, EC 2.1.2.11
   3-Methyl-2-oxobutanoate + H2O + 5,10-Methylenetetrahydrofolate => 2-Dehydropantoate + 5,6,7,8-Tetrahydrofolate  (cytosol)
   Genes: WP_086965470.1

141. 2-dehydropantoate 2-reductase, EC 1.1.1.169
   2-Dehydropantoate + H+ + Nicotinamide adenine dinucleotide phosphate - reduced => Nicotinamide adenine dinucleotide phosphate + (R)-Pantoate  (cytosol)
   Genes: WP_086964648.1 or WP_086968300.1

142. NAD diphosphatase, EC 3.6.1.9
   H2O + Nicotinamide adenine dinucleotide => AMP + 2 H+ + NMN  (cytosol)
   Genes: WP_086972553.1 or WP_086973825.1

143. Nicotinamide-nucleotide adenylyltransferase, EC 2.7.7.18
   ATP + H+ + NMN => Nicotinamide adenine dinucleotide + Diphosphate  (cytosol)
   Genes: WP_086970789.1

144. NAD kinase, EC 2.7.1.23
   ATP + Nicotinamide adenine dinucleotide => ADP + H+ + Nicotinamide adenine dinucleotide phosphate  (cytosol)
   Genes: WP_086965400.1

145. NAD nucleosidase, EC 3.5.1.-
   H2O + Nicotinamide adenine dinucleotide => ADPribose + H+ + Nicotinamide  (cytosol)

146. Nicotinamidase, EC 3.5.1.19
   H2O + Nicotinamide => Nicotinate + Ammonium  (cytosol)
   Genes: WP_086966923.1 or WP_086973863.1

147. Nicotinic acid mononucleotide pyrophosphorylase, EC 6.3.4.21
   ATP + H2O + Nicotinate + 5-Phospho-alpha-D-ribose 1-diphosphate => ADP + Nicotinate D-ribonucleotide + Phosphate + Diphosphate  (cytosol)
   Genes: WP_086966212.1

148. NAD synthase (nh3), EC 6.3.1.5
   ATP + Deamino-NAD+ + Ammonium => AMP + H+ + Nicotinamide adenine dinucleotide + Diphosphate  (cytosol)
   Genes: WP_086965340.1 or WP_086965936.1

149. Ribosylnicotinamide kinase, EC 2.7.1.22
   ATP + N Ribosylnicotinamide C11H15N2O5 => ADP + H+ + NMN  (cytosol)
   Genes: WP_086966922.1

150. (L-seryl)adenylate synthase
   ATP + H+ + L-Serine <=> Diphosphate + L-seryl-AMP  (cytosol)
   Genes: WP_086968456.1 or WP_086972075.1

Genes: WP_086965338.1, WP_086971115.1, WP_086966318.1, WP_086965602.1, WP_086966819.1, WP_086967257.1, WP_086971246.1, WP_086965248.1, WP_086972474.1, WP_086967317.1, WP_086971026.1, WP_086972681.1, WP_086967387.1, WP_086972361.1, WP_086965645.1, WP_086970266.1, WP_086966217.1, WP_086965966.1, WP_086966218.1, WP_086966085.1, WP_086970521.1, WP_086972162.1, WP_086970711.1, WP_086970791.1, WP_086967403.1, WP_086967435.1, WP_086965608.1, WP_086965906.1, WP_086967389.1, WP_086965644.1, WP_086966194.1, WP_086971726.1, WP_086967259.1, WP_086967076.1, WP_086966272.1, WP_086964609.1, WP_086969893.1, WP_086970259.1, WP_086967810.1, WP_086973751.1, WP_086965260.1, WP_086966293.1, WP_086973235.1, WP_086974045.1, WP_086964648.1, WP_086968300.1, WP_086971314.1, WP_086964611.1, WP_086973824.1, WP_086971480.1, WP_086972321.1, WP_086972538.1, WP_086970359.1, WP_086965405.1, WP_086970279.1, WP_086967190.1, WP_086967386.1, WP_086967430.1, WP_086973854.1, WP_086966553.1, WP_086973352.1, WP_086970764.1, WP_086973424.1, WP_086967090.1, WP_086971663.1, WP_086970444.1, WP_086966004.1, WP_086964613.1, WP_086965856.1, WP_086966281.1, WP_086972461.1, WP_086965375.1, WP_086972141.1, WP_086967457.1, WP_086971199.1, WP_086972536.1, WP_086973629.1, WP_086965474.1, WP_086973433.1, WP_086973434.1, WP_086969318.1, WP_086973432.1, WP_086964720.1, WP_086966156.1, WP_086966014.1, WP_086970483.1, WP_086973517.1, WP_086966855.1, WP_086966856.1, WP_061178639.1, WP_086965470.1, WP_086966191.1, WP_086971388.1, WP_086966154.1, WP_086967241.1, WP_086972553.1, WP_086973825.1, WP_086965400.1, WP_086965340.1, WP_086965936.1, WP_086966212.1, WP_086970789.1, WP_086966923.1, WP_086973863.1, WP_086970268.1, WP_086973748.1, WP_086969939.1, WP_086966370.1, WP_086966371.1, WP_086967394.1, WP_086973356.1, WP_086965251.1, WP_086972360.1, WP_086967242.1, WP_086972320.1, WP_086966243.1, WP_086967282.1, WP_086965806.1, WP_086966073.1, WP_086966026.1, WP_086969302.1, WP_086970369.1, WP_086967290.1, WP_086972821.1, WP_086973354.1, WP_086972157.1, WP_086966061.1, WP_086970270.1, WP_086973858.1, WP_086967390.1, WP_086965843.1, WP_086967388.1, WP_086966922.1, WP_086968456.1, WP_086972075.1, WP_086970357.1, WP_086972387.1, WP_086967311.1, WP_086969360.1, WP_086968229.1, WP_086969362.1, WP_086972537.1, WP_086971317.1, WP_086965205.1, WP_086967456.1, WP_086966605.1

Subsystem: Cofactor and Prosthetic Group Biosynthesis